L-serine biosynthesis in Parvibacter caecicola

Class: Amino-acid biosynthesis. Proteins placed by automatic annotation (unreviewed entries).

Sub-pathway: L-serine from 3-phospho-D-glycerate
Step 1 of 3: phosphoglycerate dehydrogenase (EC 1.1.1.95); 2-oxoglutarate reductase (EC 1.1.1.399). Genes: E5982_00845 (A0A4T9TFS3)
  (2R)-3-phosphoglycerate + NAD(+) = 3-phosphooxypyruvate + NADH + H(+) [RHEA:12641]
  (R)-2-hydroxyglutarate + NAD(+) = 2-oxoglutarate + NADH + H(+) [RHEA:49612]
Step 2 of 3: phosphoserine transaminase (EC 2.6.1.52). Genes: serC (E5982_00850, A0A4T9T9E0)
  O-phospho-L-serine + 2-oxoglutarate = 3-phosphooxypyruvate + L-glutamate [RHEA:14329]
  4-(phosphooxy)-L-threonine + 2-oxoglutarate = (R)-3-hydroxy-2-oxo-4-phosphooxybutanoate + L-glutamate [RHEA:16573]
